Organism: Acinetobacter larvae. Proteins placed by automatic annotation (unreviewed entries).

Sub-pathway: adenosylcobalamin from cob(II)yrinate a,c-diamide
Step 2 of 7: corrinoid adenosyltransferase (EC 2.5.1.17). Genes: BFG52_03370 (A0A1B2M3S0)
  2 cob(II)yrinate a,c diamide + reduced [electron-transfer flavoprotein] + 2 ATP = 2 adenosylcob(III)yrinate a,c-diamide + 2 triphosphate + oxidized [electron-transfer flavoprotein] + 3 H(+) [RHEA:11528]
  2 cob(II)alamin + reduced [electron-transfer flavoprotein] + 2 ATP = 2 adenosylcob(III)alamin + 2 triphosphate + oxidized [electron-transfer flavoprotein] + 3 H(+) [RHEA:28671]
Step 7 of 7: adenosylcobinamide-GDP ribazoletransferase (EC 2.7.8.26). Genes: cobS (BFG52_10175, A0A1B2M0Z0)
  alpha-ribazole 5'-phosphate + adenosylcob(III)inamide-GDP = adenosylcob(III)alamin 5'-phosphate + GMP + H(+) [RHEA:23560]
  alpha-ribazole + adenosylcob(III)inamide-GDP = adenosylcob(III)alamin + GMP + H(+) [RHEA:16049]

Sub-pathway: precorrin-2 from uroporphyrinogen III
Step 1 of 1: uroporphyrinogen-III C-methyltransferase (EC 2.1.1.107); precorrin-2 dehydrogenase (EC 1.3.1.76); sirohydrochlorin ferrochelatase (EC 4.99.1.4). Genes: cysG (BFG52_04180, A0A1B2LXG8)
  uroporphyrinogen III + 2 S-adenosyl-L-methionine = precorrin-2 + 2 S-adenosyl-L-homocysteine + H(+) [RHEA:32459]
  precorrin-2 + NAD(+) = sirohydrochlorin + NADH + 2 H(+) [RHEA:15613]
  siroheme + 2 H(+) = sirohydrochlorin + Fe(2+) [RHEA:24360]

Pathway: adenosylcobalamin biosynthesis (cofactor biosynthesis) in Acinetobacter larvae.
